Histidine metabolism in Asanoa ishikariensis DSM 44718
Subsystem of EMBL GEMs Asanoa ishikariensis DSM 44718, a genome-scale metabolic model of Asanoa ishikariensis DSM 44718. It holds 17 reactions and 22 genes.
The model file names no subsystems; reactions are grouped by the subsystem or pathway that their identifiers have in BiGG, VMH, KEGG or MetaCyc, so a group may be only a fragment of its pathway.

- Allantoate + H2O <=> (-)-Ureidoglycolate + Urea in the cytosol. Allantoate amidinohydrolase  reversible (EC 3.5.3.4), encoded by WP_090791244.1 or WP_090796492.1.
- ATP + Alpha-D-Ribose 5-phosphate <=> AMP + H+ + 5-Phospho-alpha-D-ribose 1-diphosphate in the cytosol. Phosphoribosylpyrophosphate synthetase (EC 2.7.6.1), encoded by WP_089247354.1 or WP_090792796.1.
- ATP + 5-Phospho-alpha-D-ribose 1-diphosphate => Diphosphate + 1-(5-Phosphoribosyl)-ATP in the cytosol. ATP phosphoribosyltransferase (EC 2.4.2.17), encoded by WP_090797184.1.
- H2O + 1-(5-Phosphoribosyl)-ATP => H+ + Diphosphate + 1-(5-Phosphoribosyl)-AMP in the cytosol. Phosphoribosyl-ATP pyrophosphatase (EC 3.6.1.31), encoded by WP_090797181.1.
- H2O + 1-(5-Phosphoribosyl)-AMP => 1-(5-Phosphoribosyl)-5-[(5-phosphoribosylamino)methylideneamino]imidazole-4-carboxamide in the cytosol. Phosphoribosyl-AMP cyclohydrolase (EC 3.5.4.19), encoded by WP_090790606.1.
- 1-(5-Phosphoribosyl)-5-[(5-phosphoribosylamino)methylideneamino]imidazole-4-carboxamide <=> 5-[(5-phospho-1-deoxyribulos-1-ylamino)methylideneamino]-1-(5-phosphoribosyl)imidazole-4-carboxamide in the cytosol. 1-(5-phosphoribosyl)-5-[(5-phosphoribosylamino)methylideneamino)imidazole-4-carboxamide isomerase (EC 5.3.1.16), encoded by WP_090790574.1.
- L-Glutamine + 5-[(5-phospho-1-deoxyribulos-1-ylamino)methylideneamino]-1-(5-phosphoribosyl)imidazole-4-carboxamide => 5-Amino-1-(5-Phospho-D-ribosyl)imidazole-4-carboxamide + D-erythro-1-(Imidazol-4-yl)glycerol 3-phosphate + L-Glutamate + H+ in the cytosol. Imidazole-glycerol-3-phosphate synthase (EC 4.1.3.-), encoded by WP_090790577.1.
- D-erythro-1-(Imidazol-4-yl)glycerol 3-phosphate => H2O + 3-(Imidazol-4-yl)-2-oxopropyl phosphate in the cytosol. Imidazoleglycerol-phosphate dehydratase (EC 4.2.1.19), encoded by WP_090790568.1.
- L-Glutamate + 3-(Imidazol-4-yl)-2-oxopropyl phosphate => 2-Oxoglutarate + L-Histidinol phosphate in the cytosol. Histidinol-phosphate transaminase (EC 2.6.1.9), encoded by WP_090789249.1 or WP_090790566.1 or WP_090804316.1.
- H2O + L-Histidinol phosphate => L-Histidinol + Phosphate in the cytosol. Histidinol-phosphatase (EC 3.1.3.15), encoded by WP_090792839.1.
- H2O + L-Histidinol + 2 Nicotinamide adenine dinucleotide => 3 H+ + L-Histidine + 2 Nicotinamide adenine dinucleotide - reduced in the cytosol. Histidinol dehydrogenase (EC 1.1.1.23), encoded by WP_090787535.1 or WP_090790565.1.
- L-Histidine => Ammonium + Urocanate in the cytosol. Histidase r (EC 4.3.1.3), encoded by WP_090788733.1.
- H2O + Urocanate => 4-Imidazolone-5-propanoate in the cytosol. Urocanase (EC 4.2.1.49), encoded by WP_090788738.1.
- H2O + 4-Imidazolone-5-propanoate => H+ + N-Formimidoyl-L-glutamate in the cytosol. Imidazolonepropionase (EC 3.5.2.7), encoded by WP_090788735.1 or WP_090800037.1.
- H+ + H2O + N-Formimidoyl-L-glutamate => L-Glutamate + Formamide in the cytosol. Formimidoylglutamase (EC 3.5.3.8), encoded by WP_090801673.1.
- 2 H+ + H2O + N-Formimidoyl-L-glutamate => Ammonia + N-Formyl-L-glutamate in the cytosol. FORGLUIH (EC 3.5.3.13), encoded by WP_090788736.1.
- H2O + N-Formyl-L-glutamate => Formate + L-Glutamate + 2 H+ in the cytosol. N-Formyl-L-glutamate amidohydrolase (EC 3.5.1.68), no gene assigned.